Organism: Capsicum annuum
Source: MapMan bin assignment (PLAZA 5.0)

Genes assigned to this bin (11):
CAN.G1381.4, CAN.G243.38, CAN.G370.81, CAN.G201.27, CAN.G208.77, CAN.G831.5, CAN.G108.35, CAN.G986.25, CAN.G385.8, CAN.G532.111, CAN.G203.6

MapMan bin: Phytohormone action > abscisic acid > perception and signalling > receptor activities > cytoplasm-localized receptor complex > receptor component PYL/RCAR
Identifier: 11.1.2.1.1.1
Parent bin: Phytohormone action > abscisic acid > perception and signalling > receptor activities > cytoplasm-localized receptor complex
